A KEGG organism pathway
Organism: Aliivibrio wodanis (Prokaryotes > Bacteria > other Gammaproteobacteria > Aliivibrio)
Genes are placed on KEGG's reference pathway by orthology. The organism may not use every step.

[Reactions]
trans-3-Chloro-2-propene-1-ol => trans-3-Chloroallyl aldehyde. trans-3-Chloro-2-propene-1-ol + NAD+ <=> trans-3-Chloroallyl aldehyde + NADH + H+ (R05233, EC 1.1.1.1). Catalysed by S-(hydroxymethyl)glutathione dehydrogenase / alcohol dehydrogenase: adhC (AWOD_I_0623), adhC (AWOD_I_0627); acetaldehyde dehydrogenase / alcohol dehydrogenase: adhE (AWOD_I_0901); alcohol dehydrogenase: adhB (AWOD_I_1181).
cis-3-Chloro-2-propene-1-ol => cis-3-Chloroallyl aldehyde. cis-3-Chloro-2-propene-1-ol + NAD+ <=> cis-3-Chloroallyl aldehyde + NADH + H+ (R05234, EC 1.1.1.1). Catalysed by S-(hydroxymethyl)glutathione dehydrogenase / alcohol dehydrogenase: adhC; acetaldehyde dehydrogenase / alcohol dehydrogenase: adhE; alcohol dehydrogenase: adhB.

This pathway is Chloroalkane and chloroalkene degradation - Aliivibrio wodanis.
KEGG pathway awd00625
Class: Metabolism > Xenobiotics biodegradation and metabolism
